Photosynthesis > photophosphorylation > photosystem II > assembly > assembly factor (LTO1)
Physcomitrium patens, MapMan bin assignment (MapMan store resource 542)

Identifier: 1.1.1.3.16
Parent bin: Photosynthesis > photophosphorylation > photosystem II > assembly

Genes assigned to this bin (2):
- pp3c1_24560v3.1
- pp3c3_30980v3.1
